Nucleotide Metabolism in Clavibacter michiganensis subsp sepedonicus ATCC 33113
Subsystem of EMBL GEMs Clavibacter michiganensis subsp sepedonicus ATCC 33113, a genome-scale metabolic model of Clavibacter michiganensis subsp sepedonicus ATCC 33113. It holds 3 reactions and 3 genes.
The model file names no subsystems; reactions are grouped by the subsystem or pathway that their identifiers have in BiGG, VMH, KEGG or MetaCyc, so a group may be only a fragment of its pathway.

1. Adenylate kinase (Inorganic triphosphate), EC 2.7.4.3
   AMP + Inorganic triphosphate <-> ADP + Diphosphate  (cytosol)
   Genes: WP_012297767.1

2. CTP synthase  NH3, EC 6.3.4.2
   ATP + Ammonium + UTP -> ADP + CTP + 2 H+ + Phosphate  (cytosol)
   Genes: WP_012298642.1

3. 5-Methylcytosine aminohydrolase, EC 3.5.4.1
   H+ + H2O + 5-Methylcytosine <-> Ammonium + Thymine  (cytosol)
   Genes: WP_012299815.1

Genes: WP_012297767.1, WP_012298642.1, WP_012299815.1